Organism: Oryza sativa ssp. indica
Source: MapMan bin assignment (PLAZA 5.0)

Genes assigned to this bin (4):
OsR498G0306183600.01, OsR498G0917707100.01, OsR498G0917708900.01, OsR498G0917709300.01

MapMan bin: Multi-process regulation > calcium-dependent signalling > SnRK2-interacting calcium sensor activities > SRC1-clade calcium sensor
Identifier: 27.7.3.3
Parent bin: Multi-process regulation > calcium-dependent signalling > SnRK2-interacting calcium sensor activities
